Organism: Lapidilactobacillus concavus DSM 17758. Proteins placed by automatic annotation (unreviewed entries).

Sub-pathway: acetyl-CoA from acetate
Step 1 of 2: acetate kinase (EC 2.7.2.1). Genes: ackA (FC15_GL000666, A0A0R1VZ78), ackA (FC15_GL000945, A0A0R1W8C1)
  acetate + ATP = acetyl phosphate + ADP [RHEA:11352]

Pathway: acetyl-CoA biosynthesis (metabolic intermediate biosynthesis) in Lapidilactobacillus concavus DSM 17758.
